Carbohydrate-active enzymes of one genome, by CAZy family (locus or protein name [GenBank protein]).
Glycoside Hydrolases (GH) in 96 proteins; GlycosylTransferases (GT) in 60 proteins; Polysaccharide Lyases (PL) in 3 proteins; Carbohydrate Esterases (CE) in 6 proteins; Carbohydrate-Binding Modules (CBM) in 13 proteins

GH1
  ACEYYH_00920 [XGW95649.1]
  ACEYYH_13840 [XGW94051.1]
  ACEYYH_17970 [XGW94825.1]
  ACEYYH_10955 [XGW93517.1]
  ACEYYH_00670 [XGW95606.1]
GH2
  ACEYYH_18030 (UidA) [XGW94837.1]
  ACEYYH_18080 [XGW94846.1]
  ACEYYH_05775 [XGW96572.1]
  ACEYYH_18750 [XGW94971.1]
  ACEYYH_18930 [XGW95006.1]
  ACEYYH_18000 (UidA) [XGW94831.1]
  ACEYYH_19360 [XGW95090.1]
GH3
  ACEYYH_02830 [XGW96006.1]
  ACEYYH_01955 [XGW95840.1]
  ACEYYH_19855 [XGW95185.1]
  ACEYYH_03430 [XGW96121.1]
  ACEYYH_18480 [XGW94921.1]
  ACEYYH_18685 [XGW94959.1]
  ACEYYH_01575 [XGW95768.1]
  ACEYYH_18780 [XGW94977.1]
  ACEYYH_11010 [XGW93527.1]
  ACEYYH_14700 [XGW94207.1]
GH5
  ACEYYH_19070 [XGW95034.1]
GH6
  ACEYYH_18730 [XGW94968.1]
  ACEYYH_04195 [XGW96271.1]
GH10
  ACEYYH_06215 [XGW96656.1]
GH13
  ACEYYH_00520 [XGW95577.1]
  ACEYYH_02800 [XGW96000.1]
  ACEYYH_11465 [XGW97576.1]
  ACEYYH_12385 [XGW97583.1]
  ACEYYH_15820 [XGW94417.1]
  ACEYYH_16610 [XGW94565.1]
GH13+CBM48+GH13
  ACEYYH_19250 (PulA) [XGW95069.1]
GH15
  ACEYYH_19635 [XGW95144.1]
GH16
  ACEYYH_07420 [XGW96884.1]
  ACEYYH_01595 [XGW95772.1]
GH20
  ACEYYH_05875 [XGW97531.1]
GH27
  ACEYYH_18585 [XGW94940.1]
GH29
  ACEYYH_12030 [XGW93714.1]
  ACEYYH_11995 [XGW93708.1]
GH31
  ACEYYH_18485 (YicI) [XGW94922.1]
GH32
  ACEYYH_05320 [XGW96484.1]
  ACEYYH_13895 [XGW94060.1]
  ACEYYH_05315 [XGW96483.1]
  ACEYYH_04625 [XGW96355.1]
GH32+CBM38
  ACEYYH_04665 [XGW96363.1]
GH32+CBM38+CBM38+CBM38
  ACEYYH_13930 [XGW97598.1]
GH35
  ACEYYH_18065 [XGW94843.1]
  ACEYYH_20720 [XGW95353.1]
  ACEYYH_18580 [XGW94939.1]
GH36
  ACEYYH_05800 [XGW96577.1]
  ACEYYH_07735 [XGW96943.1]
  ACEYYH_01970 [XGW95842.1]
GH42
  ACEYYH_18490 [XGW94923.1]
  ACEYYH_13535 [XGW93990.1]
  ACEYYH_18570 [XGW94937.1]
  ACEYYH_05000 [XGW96423.1]
GH43
  ACEYYH_00925 [XGW95650.1]
  ACEYYH_18005 [XGW94832.1]
GH43+CBM32
  ACEYYH_17940 [XGW94819.1]
GH43+CBM91
  ACEYYH_18790 [XGW94979.1]
  ACEYYH_19860 [XGW95186.1]
  ACEYYH_17570 [XGW94749.1]
GH51
  ACEYYH_19075 [XGW95035.1]
  ACEYYH_20880 [XGW95382.1]
GH53+CBM61
  ACEYYH_13555 [XGW93994.1]
GH55
  ACEYYH_08430 (fragment) [XGW97070.1]
  ACEYYH_08425 (fragment) [XGW97069.1]
GH59
  ACEYYH_03005 [XGW96037.1]
GH65
  ACEYYH_15310 [XGW94322.1]
GH68
  ACEYYH_04630 [XGW96356.1]
GH78
  ACEYYH_17975 [XGW94826.1]
  ACEYYH_18880 [XGW94996.1]
  ACEYYH_18950 [XGW95010.1]
  ACEYYH_18795 [XGW94980.1]
  ACEYYH_18945 [XGW95009.1]
GH88
  ACEYYH_20750 [XGW95359.1]
GH91
  ACEYYH_13940 [XGW94068.1]
GH95
  ACEYYH_18495 [XGW97630.1]
  ACEYYH_17610 [XGW94756.1]
  ACEYYH_01930 [XGW95835.1]
GH106
  ACEYYH_19845 [XGW95183.1]
GH113
  ACEYYH_05770 [XGW97530.1]
GH127
  ACEYYH_18910 [XGW95002.1]
GH130
  ACEYYH_16660 [XGW94574.1]
GH140
  ACEYYH_17935 [XGW94818.1]
GH146
  ACEYYH_01975 [XGW95843.1]
GH151
  ACEYYH_14425 [XGW94158.1]
GH154
  ACEYYH_20775 [XGW95364.1]
GHnc
  ACEYYH_10335 [XGW97430.1]
  ACEYYH_04660 [XGW96362.1]
  ACEYYH_05470 [XGW96514.1]
GT1
  ACEYYH_15755 [XGW94405.1]
  ACEYYH_15615 [XGW94378.1]
  ACEYYH_01375 [XGW95733.1]
GT2
  ACEYYH_01740 [XGW95798.1]
  ACEYYH_12590 [XGW97585.1]
  ACEYYH_01790 [XGW95808.1]
  ACEYYH_01825 [XGW95815.1]
  ACEYYH_06555 [XGW96722.1]
  ACEYYH_06535 [XGW96718.1]
  ACEYYH_08440 [XGW97072.1]
  ACEYYH_06500 [XGW96712.1]
  ACEYYH_12960 [XGW93885.1]
  ACEYYH_14265 [XGW94127.1]
  ACEYYH_06435 [XGW96699.1]
  ACEYYH_04340 [XGW96299.1]
  ACEYYH_02905 [XGW96021.1]
  ACEYYH_07460 [XGW96892.1]
  ACEYYH_04185 [XGW97517.1]
  ACEYYH_04375 [XGW96306.1]
  ACEYYH_07455 [XGW96891.1]
  ACEYYH_07445 [XGW96889.1]
  ACEYYH_04355 [XGW96302.1]
  ACEYYH_06530 [XGW97536.1]
  ACEYYH_06590 [XGW96729.1]
GT4
  ACEYYH_04335 [XGW96298.1]
  ACEYYH_04370 [XGW96305.1]
  ACEYYH_16650 [XGW94572.1]
  ACEYYH_09350 (GlgA) [XGW97245.1]
  ACEYYH_04325 [XGW96296.1]
  ACEYYH_04940 [XGW96411.1]
  ACEYYH_01795 [XGW95809.1]
  ACEYYH_16645 [XGW94571.1]
  ACEYYH_01800 [XGW95810.1]
  ACEYYH_20445 [XGW95300.1]
  ACEYYH_07765 [XGW96947.1]
  ACEYYH_06550 [XGW96721.1]
  ACEYYH_16475 [XGW94542.1]
  ACEYYH_04525 [XGW96335.1]
  ACEYYH_20440 [XGW95299.1]
  ACEYYH_04875 [XGW96400.1]
GT4+GT4
  ACEYYH_04505 [XGW97519.1]
GT20
  ACEYYH_12060 (fragment) [XGW93719.1]
GT28
  ACEYYH_08795 [XGW97137.1]
GT32
  ACEYYH_15965 [XGW94444.1]
GT35
  ACEYYH_08630 (GlgP) [XGW97107.1]
GT39
  ACEYYH_13565 [XGW93996.1]
GT51
  ACEYYH_03065 [XGW96049.1]
  ACEYYH_21140 [XGW95432.1]
  ACEYYH_15185 [XGW94298.1]
GT119
  ACEYYH_08790 (FtsW) [XGW97136.1]
  ACEYYH_00115 [XGW95500.1]
GTnc
  ACEYYH_06585 [XGW96728.1]
  ACEYYH_01885 [XGW95826.1]
  ACEYYH_06615 [XGW96734.1]
  ACEYYH_06420 [XGW96696.1]
  ACEYYH_04520 [XGW96334.1]
  ACEYYH_06540 [XGW96719.1]
  ACEYYH_15705 [XGW94395.1]
  ACEYYH_15645 (fragment) [XGW94384.1]
  ACEYYH_04345 [XGW96300.1]
PL11
  ACEYYH_08625 [XGW97106.1]
PL33
  ACEYYH_20780 [XGW95365.1]
CE4
  ACEYYH_05655 [XGW96549.1]
CE7
  ACEYYH_05805 [XGW96578.1]
CE8+CE12
  ACEYYH_17575 [XGW94750.1]
CE9
  ACEYYH_05870 (NagA) [XGW96591.1]
CE12+PL11
  ACEYYH_19640 [XGW95145.1]
CBM48+GH13
  ACEYYH_11470 (GlgB) [XGW93609.1]
  ACEYYH_11460 (GlgX) [XGW93608.1]
  ACEYYH_11590 (GlgX) [XGW93633.1]
CBM50
  ACEYYH_07995 [XGW96991.1]
CBM50+CBM50+CBM50+GH184
  ACEYYH_08735 [XGW97559.1]

This is Microbacterium trichothecenolyticum T2.